# Protein modification > phosphorylation > bifunctional cGMP-dependent protein kinase and phosphatase (PKG)

Organism: Punica granatum
Source: MapMan bin assignment (PLAZA 5.0)

Genes assigned to this bin (1):
- PGR142G4412

Identifier: 18.4.23
Parent bin: Protein modification > phosphorylation
